AGORA2 Escherichia fergusonii ATCC 35469: Glycolysis/gluconeogenesis
Organism: Escherichia fergusonii ATCC 35469
33 reactions and 50 genes.

reaction | equation | compartment | EC | gene rule | PMID
6-phospho-beta-glucosidase | H2O + Salicin 6-phosphate -> 2-(Hydroxymethyl)phenol + D-Glucose 6-phosphate | cytosol | 3.2.1.86 | g.2499.peg.3483 or g.2499.peg.1613 | -
alpha-D-Glucose 6-phosphate ketol-isomerase | D-Glucose 6-phosphate <-> beta-D-glucose 6-phosphate | cytosol | 5.3.1.9 | g.2499.peg.3687 | -
beta-D-Glucose 6-phosphate ketol-isomerase | beta-D-glucose 6-phosphate <-> D-Fructose 6-phosphate | cytosol | 5.3.1.9 | g.2499.peg.3687 | -
Phosphofructokinase | ATP + D-Fructose 6-phosphate -> ADP + D-Fructose 1,6-bisphosphate + H+ | cytosol | 2.7.1.11 | 585054.5.1296_23.peg or 585054.5.3703_22.peg | -
Fructose-Bisphosphate Aldolase | D-Fructose 1,6-bisphosphate <-> Dihydroxyacetone phosphate + Glyceraldehyde 3-phosphate | cytosol | 4.1.2.13 | 585054.5.2100_4.peg or 585054.5.2764_5.peg or 585054.5.3358_5.peg | -
Triose-Phosphate Isomerase | Dihydroxyacetone phosphate <-> Glyceraldehyde 3-phosphate | cytosol | 5.3.1.1 | 585054.5.3700_45.peg or 585054.5.430_45.peg | -
Glyceraldehyde-3-Phosphate Dehydrogenase | Glyceraldehyde 3-phosphate + NAD+ + phosphate <-> 3-Phospho-D-glyceroyl phosphate + H+ + NADH | cytosol | 1.2.1.12, 1.2.1.59 | 585054.5.1247_11.peg or 585054.5.1532_11.peg | -
Acylphosphatase | 3-Phospho-D-glyceroyl phosphate + H2O -> 3-Phospho-D-glycerate + H+ + phosphate | cytosol | 3.6.1.7 | g.2499.peg.814 | -
Phosphoglycerate Kinase | 3-Phospho-D-glycerate + ATP <-> 3-Phospho-D-glyceroyl phosphate + ADP | cytosol | 2.7.2.3 | 585054.5.2765_30.peg | -
Diphosphoglyceromutase | 3-Phospho-D-glyceroyl phosphate <-> 2,3-bisphosphonato-D-glycerate(5-) + H+ | cytosol | 5.4.2.4 | g.2499.peg.1081 or g.2499.peg.1389 | -
Phosphoglycerate Mutase | D-Glycerate 2-phosphate <-> 3-Phospho-D-glycerate | cytosol | 5.4.2.1, 5.4.2.11, 5.4.2.12 | 585054.5.2270_33.peg or 585054.5.4321_33.peg | -
Fructose-Bisphosphatase | D-Fructose 1,6-bisphosphate + H2O -> D-Fructose 6-phosphate + phosphate | cytosol | 3.1.3.11 | 585054.5.2769_10.peg or 585054.5.3694_10.peg or 585054.5.4148_8.peg | -
Glucose-6-Phosphate Isomerase | D-Glucose 6-phosphate <-> D-Fructose 6-phosphate | cytosol | 5.3.1.9 | 585054.5.3951_27.peg | -
Phosphoglucomutase | D-Glucose 1-phosphate <-> D-Glucose 6-phosphate | cytosol | 5.4.2.2, 5.4.2.5, 5.4.2.8 | g.2499.peg.1319 | -
Salicin 6 phosphate glucohydrolase | H2O + Salicin 6-phosphate -> 2-(Hydroxymethyl)phenol + beta-D-glucose 6-phosphate | cytosol | 3.2.1.86 | g.2499.peg.2235 or (g.2499.peg.3483 or g.2499.peg.1613) or (g.2499.peg.3483 or g.2499.peg.1613) | -
Arbutin 6-phosphate glucohydrolase | Arbutin 6-phosphate + H2O -> D-Glucose 6-phosphate + Hydroquinone | cytosol | 3.2.1.86 | g.2499.peg.1613 or g.2499.peg.3483 | -
Arbutin 6-phosphate glucohydrolase | Arbutin 6-phosphate + H2O -> beta-D-glucose 6-phosphate + Hydroquinone | cytosol | 3.2.1.86 | g.2499.peg.2235 or (g.2499.peg.3483 or g.2499.peg.1613) or (g.2499.peg.3483 or g.2499.peg.1613) | -
Acetyl Coenzyme A Synthetase | Acetate + ATP + CoA -> Acetyl-CoA + AMP + Diphosphate | cytosol | 6.2.1.1 | 585054.5.peg.2252 | -
pyruvate dehydrogenase (dihydrolipoamide) reversible | S-Acetyldihydrolipoamide + CoA <-> Acetyl-CoA + dihydrolipoamide | cytosol | 2.3.1.12 | g.2499.peg.920 | -
pyruvate dehydrogenase (dihydrolipoamide dehydrogenase) | dihydrolipoamide + NAD+ -> H+ + lipoamide + NADH | cytosol | 1.8.1.4 | g.2499.peg.739 or g.2499.peg.3152 or g.2499.peg.739 | -
alcohol dehydrogenase (ethanol) | Ethanol + NAD+ <-> Acetaldehyde + H+ + NADH | cytosol | 1.1.1.1, 1.1.1.71 | (g.2499.peg.3337 or g.2499.peg.2077 or g.2499.peg.882 or g.2499.peg.3793 or g.2499.peg.126 or g.2499.peg.2635) or (g.2499.peg.2635 or g.2499.peg.126 or g.2499.peg.3793 or g.2499.peg.882 or g.2499.peg.2077 or g.2499.peg.3337) | -
6-phospho-beta-glucosidase | 6-Phospho-beta-D-glucosyl-(1,4)-D-glucose + H2O -> D-Glucose 6-phosphate + D-glucose | cytosol | 3.2.1.86 | (g.2499.peg.1613 or g.2499.peg.3483) or (g.2499.peg.1613 or g.2499.peg.3483) | -
aldose 1-epimerase (glucose), reversible | beta D-glucose <-> D-glucose | cytosol | 5.1.3.3 | g.2499.peg.1394 or g.2499.peg.1538 | -
Hexokinase (D-Glucose:ATP) | ATP + D-glucose -> ADP + D-Glucose 6-phosphate + H+ | cytosol | 2.7.1.1, 2.7.1.2 | 585054.5.peg.2545 or 585054.5.peg.748 | -
Enolase | D-Glycerate 2-phosphate <-> H2O + Phosphoenolpyruvate | cytosol | 4.2.1.11 | 585054.5.281_3.peg | -
Pyruvate Kinase | ADP + H+ + Phosphoenolpyruvate -> ATP + Pyruvate | cytosol | 2.7.1.40 | 585054.5.1175_36.peg or 585054.5.1327_36.peg | -
L-Lactate Dehydrogenase | L-lactate + NAD+ <-> H+ + NADH + Pyruvate | cytosol | 1.1.1.27 | g.2499.peg.2019 or g.2499.peg.2019 | -
phosphoenolpyruvate synthase | ATP + H2O + Pyruvate -> AMP + 2 H+ + Phosphoenolpyruvate + phosphate | cytosol | 2.7.9.2 | g.2499.peg.285 | -
fructose-1-phosphate kinase | ATP + D-Fructose 1-phosphate -> ADP + D-Fructose 1,6-bisphosphate + H+ | cytosol | 2.7.1.56 | 585054.5.peg.2171 | -
Glucose-1-phosphatase, irreversible | D-Glucose 1-phosphate + H2O -> D-glucose + phosphate | cytosol | - | g.2499.peg.159 | -
glucose-1-phosphate adenylyltransferase | ATP + D-Glucose 1-phosphate + H+ -> ADP alpha-D-glucoside(2-) + Diphosphate | cytosol | 2.7.7.27 | g.2499.peg.2591 and unknown gene | -
ATPD-glucose 6-phosphotransferase | ATP + beta D-glucose -> ADP + beta-D-glucose 6-phosphate + H+ | cytosol | 2.7.1.1 | g.2499.peg.4200 | -
Phosphofructokinase | ATP + D-Tagatose 6-phosphate -> ADP + H+ + D-Tagatose 1,6-biphosphate | cytosol | 2.7.1.11 | (g.2499.peg.1620 and unknown gene) or g.2499.peg.3000 or g.2499.peg.1460 | -

Genes: g.2499.peg.3483, g.2499.peg.1613, g.2499.peg.2235, 585054.5.peg.2252, g.2499.peg.814, g.2499.peg.3337, g.2499.peg.2077, g.2499.peg.882, g.2499.peg.3793, g.2499.peg.126, g.2499.peg.2635, g.2499.peg.1081, g.2499.peg.1389, 585054.5.281_3.peg, 585054.5.2100_4.peg, 585054.5.2764_5.peg, 585054.5.3358_5.peg, 585054.5.2769_10.peg, 585054.5.3694_10.peg, 585054.5.4148_8.peg, 585054.5.peg.2171, g.2499.peg.159, g.2499.peg.3687, g.2499.peg.1394, g.2499.peg.1538, 585054.5.1247_11.peg, 585054.5.1532_11.peg, g.2499.peg.2591, 585054.5.peg.2545, 585054.5.peg.748, g.2499.peg.4200, g.2499.peg.2019, g.2499.peg.920, g.2499.peg.739, g.2499.peg.3152, 585054.5.1296_23.peg, 585054.5.3703_22.peg, g.2499.peg.1620, g.2499.peg.3000, g.2499.peg.1460, 585054.5.3951_27.peg, 585054.5.2765_30.peg, 585054.5.2270_33.peg, 585054.5.4321_33.peg, g.2499.peg.1319, g.2499.peg.285, 585054.5.1175_36.peg, 585054.5.1327_36.peg, 585054.5.3700_45.peg, 585054.5.430_45.peg